Monobactam biosynthesis - Rossellomorea sp. y25
KEGG pathway ross00261
Organism: Rossellomorea sp. y25 (Prokaryotes > Bacteria > Bacilli > Rossellomorea)
Genes are placed on KEGG's reference pathway by orthology. The organism may not use every step.
Class: Metabolism > Biosynthesis of other secondary metabolites

Monobactams are beta-lactam antibiotics containing a monocyclic beta-lactam nucleus, which is structurally different from penicillin and cephalosporin core structures with another fused ring. This diagram shows biosynthesis of nocardicin A, a naturally occurring monobactam, via the pentapeptide formed by condensation of L-4-hydroxyphenylglycine (L-pHPG), L-arginine and L-serine. Other naturally occurring monobactams are also shown but the biosynthetic pathway is not yet fully characterized. Sulfazecin and other 3-aminomonobactamic acid derivatives are derived from serine or threonine, and tabtoxinine-beta-lactam is a phytotoxin. Aztreonam, a synthetic monobactam originally isolated as SQ 26,180 from Chromobacterium violaceum, is the first clinically used monobactam.

Reactions:
L-Aspartate => 4-Phospho-L-aspartate. ATP + L-Aspartate <=> ADP + 4-Phospho-L-aspartate (R00480, EC 2.7.2.4). Catalysed by aspartate kinase: dapG (V2W31_10190), V2W31_16660, V2W31_19690.
Sulfate => Adenylyl sulfate. ATP + Sulfate <=> Diphosphate + Adenylyl sulfate (R00529, EC 2.7.7.4). Catalysed by sulfate adenylyltransferase: sat (V2W31_12235).
Pyruvate + L-Aspartate 4-semialdehyde => (2S,4S)-4-Hydroxy-2,3,4,5-tetrahydrodipicolinate. L-Aspartate 4-semialdehyde + Pyruvate <=> (2S,4S)-4-Hydroxy-2,3,4,5-tetrahydrodipicolinate + H2O (R10147, EC 4.3.3.7). Catalysed by 4-hydroxy-tetrahydrodipicolinate synthase: dapA (V2W31_10195).
(2S,4S)-4-Hydroxy-2,3,4,5-tetrahydrodipicolinate => 2,3,4,5-Tetrahydrodipicolinate. 2,3,4,5-Tetrahydrodipicolinate + NAD+ + H2O <=> (2S,4S)-4-Hydroxy-2,3,4,5-tetrahydrodipicolinate + NADH + H+ (R04198, EC 1.17.1.8). Catalysed by 4-hydroxy-tetrahydrodipicolinate reductase: dapB (V2W31_14025).
(2S,4S)-4-Hydroxy-2,3,4,5-tetrahydrodipicolinate => 2,3,4,5-Tetrahydrodipicolinate. 2,3,4,5-Tetrahydrodipicolinate + NADP+ + H2O <=> (2S,4S)-4-Hydroxy-2,3,4,5-tetrahydrodipicolinate + NADPH + H+ (R04199, EC 1.17.1.8). Catalysed by 4-hydroxy-tetrahydrodipicolinate reductase: dapB.

Other genes on the map:
asd (V2W31_10185): (GenBank) aspartate-semialdehyde dehydrogenase [K00133; EC 1.2.1.11]
